Tricarboxylic acid cycle in Pseudoduganella lurida

Class: Carbohydrate metabolism. Proteins placed by automatic annotation (unreviewed entries).

Sub-pathway: succinate from succinyl-CoA (ligase route)
Step 1 of 1: succinate--CoA ligase (ADP-forming) (EC 6.2.1.5); succinate--CoA ligase (GDP-forming) (EC 6.2.1.4). Genes: sucD (IP91_01928, A0A562RAL6), sucC (IP91_01927, A0A562RCH0)
  succinate + ATP + CoA = succinyl-CoA + ADP + phosphate [RHEA:17661]
  GTP + succinate + CoA = succinyl-CoA + GDP + phosphate [RHEA:22120]

Sub-pathway: fumarate from succinate (eukaryal route)
Step 1 of 1: succinate dehydrogenase (EC 1.3.5.1). Genes: IP91_02191 (A0A562RBG3)
  a quinone + succinate = fumarate + a quinol [RHEA:40523]

Sub-pathway: (S)-malate from fumarate
Step 1 of 1: fumarate hydratase (EC 4.2.1.2). Genes: fumC (IP91_02707, A0A562R897)
  (S)-malate = fumarate + H2O [RHEA:12460]

Sub-pathway: oxaloacetate from (S)-malate (quinone route)
Step 1 of 1: malate dehydrogenase (quinone) (EC 1.1.5.4). Genes: mqo (IP91_04855, A0A562QVL9)
  (S)-malate + a quinone = a quinol + oxaloacetate [RHEA:46012]

Sub-pathway: isocitrate from oxaloacetate
Step 1 of 2: citrate synthase (unknown stereospecificity) (EC 2.3.3.16); citrate (Si)-synthase (EC 2.3.3.1). Genes: IP91_02194 (A0A562RBE2)
  oxaloacetate + acetyl-CoA + H2O = citrate + CoA + H(+) [RHEA:16845]
Step 1 of 2: citrate synthase (unknown stereospecificity) (EC 2.3.3.16); citrate (Si)-synthase (EC 2.3.3.1); 2-methylcitrate synthase (EC 2.3.3.5). Genes: IP91_02503 (A0A562R7P6)
  oxaloacetate + acetyl-CoA + H2O = citrate + CoA + H(+) [RHEA:16845]
  propanoyl-CoA + oxaloacetate + H2O = (2S,3S)-2-methylcitrate + CoA + H(+) [RHEA:23780]
Step 2 of 2: aconitate hydratase (EC 4.2.1.3); 2-methylisocitrate dehydratase (EC 4.2.1.99). Genes: IP91_02184 (A0A562RBC8)
  citrate = D-threo-isocitrate [RHEA:10336]
  (2S,3R)-3-hydroxybutane-1,2,3-tricarboxylate = 2-methyl-cis-aconitate + H2O [RHEA:17941]

Not placed at a step:
Other members. Genes: IP91_02190 (A0A562RBE1)
